TRNA-queuosine biosynthesis in Faecalibacterium duncaniae

Class: tRNA modification. Proteins placed by automatic annotation (unreviewed entries).

Member: tRNA-guanosine(34) preQ1 transglycosylase (EC 2.4.2.29). Genes: tgt (FAEPRAA2165_02317, C7H7N3)
  7-aminomethyl-7-carbaguanine + guanosine(34) in tRNA = 7-aminomethyl-7-carbaguanosine(34) in tRNA + guanine [RHEA:24104]
Member: epoxyqueuosine reductase (EC 1.17.99.6). Genes: queH (FAEPRAA2165_03004, C7H9K2)
  epoxyqueuosine(34) in tRNA + AH2 = queuosine(34) in tRNA + A + H2O [RHEA:32159]
